Organism: Flavobacterium succinicans. Proteins placed by automatic annotation (unreviewed entries).

Sub-pathway: IMP from hypoxanthine
Step 1 of 1: hypoxanthine phosphoribosyltransferase (EC 2.4.2.8). Genes: hpt (FLB_24480, A0A199XP73), SAMN05444143_101703 (A0A1I4S7L5)
  GMP + diphosphate = guanine + 5-phospho-alpha-D-ribose 1-diphosphate [RHEA:25424]
  IMP + diphosphate = hypoxanthine + 5-phospho-alpha-D-ribose 1-diphosphate [RHEA:17973]

Pathway: IMP biosynthesis via salvage pathway (purine metabolism) in Flavobacterium succinicans.
